EMBL GEMs Kribbella catacumbae DSM 19601: Glycine, serine and threonine metabolism
Organism: Kribbella catacumbae DSM 19601
3 reactions and 2 genes.
The model file names no subsystems; reactions are grouped by the subsystem or pathway that their identifiers have in BiGG, VMH, KEGG or MetaCyc, so a group may be only a fragment of its pathway.

reaction | equation | compartment | EC | gene rule | PMID
BETALDHx: Betaine-aldehyde dehydrogenase | Betaine aldehyde + H2O + Nicotinamide adenine dinucleotide => Glycine betaine + 2 H+ + Nicotinamide adenine dinucleotide - reduced | cytosol | 1.2.1.8 | - | -
GCCa: Glycine-cleavage complex | Glycine + H+ + Lipoylprotein => CO2 + S Aminomethyldihydrolipoylprotein | cytosol | 1.4.4.2 | WP_020389940.1 | -
SER_AL: SER AL | L-Serine => H+ + Pyruvate + Ammonia | cytosol | 4.3.1.19 | WP_020390289.1 | -